Protein biosynthesis > ribosome biogenesis > large ribosomal subunit (LSU)
Populus trichocarpa, MapMan bin assignment (PLAZA 5.0)

Identifier: 17.1.2
Parent bin: Protein biosynthesis > ribosome biogenesis
Child terms with annotated genes: Protein biosynthesis > ribosome biogenesis > large ribosomal subunit (LSU) > LSU proteome (187); Protein biosynthesis > ribosome biogenesis > large ribosomal subunit (LSU) > LSU processome (53)

Protein biosynthesis > ribosome biogenesis > large ribosomal subunit (LSU) > LSU proteome (187):
LOC18107840, LOC7490375, LOC7459987, LOC18097960, LOC7469360, LOC18098647, LOC112326952, LOC18096769, LOC7490733, LOC7477021, LOC7471116, LOC7484377, Potri.012G108301, Potri.016G120333, LOC7478624, LOC18098120, LOC7487786, LOC7455908, LOC7493414, LOC7479476, LOC7494737, LOC7478583, LOC7477108, LOC7478297, LOC7458614,
LOC7479605, LOC127904349, LOC7456252, LOC7492475, LOC18107658, LOC7494468, LOC18102647, LOC7478800, LOC7465258, LOC18095225, LOC18107794, LOC7455687, LOC18104696, Potri.006G214200, LOC127904706, LOC7474943, LOC112328511, LOC7467564, LOC7453928, Potri.011G069200, LOC18109584, LOC18098064, LOC7467594, LOC7479545, LOC7485258,
LOC7484470, LOC7478929, LOC7468726, LOC7475906, LOC18094068, LOC18108544, LOC7453726, LOC18096907, LOC7496511, LOC7465270, LOC7454518, LOC18107355, LOC7467867, LOC7480885, LOC7456311, LOC7473881, LOC7491291, LOC18106534, LOC18097676, LOC7473116, LOC7455017, LOC7456931, LOC7484340, LOC7477385, LOC7481396,
LOC7483816, LOC7455525, LOC7469794, LOC18101102, LOC18105866, LOC7465191, LOC7487794, LOC7489278, LOC7470555, LOC7479510, LOC7461495, LOC7473122, LOC7490730, Potri.006G260837, LOC7497823, LOC18105157, LOC7463806, LOC7488111, LOC7475399, LOC18097897, Potri.006G212501, LOC18107841, LOC7491903, LOC7454897, LOC7455994,
Potri.002G109701, LOC18095281, LOC18109327, LOC7458981, LOC7468770, LOC7474400, LOC18106877, LOC7464317, LOC112325287, LOC18100582, LOC7495722, LOC18100240, LOC7462113, LOC7467569, LOC7470208, LOC7469048, LOC7459505, LOC7463121, LOC18094603, LOC18098657, LOC7485495, LOC7480099, LOC18109145, LOC7485196, LOC7461985,
LOC18098041, LOC7494771, LOC7464518, LOC7495969, LOC7497794, LOC7471954, LOC7454890, LOC112326793, LOC7493602, LOC7491944, LOC7485259, LOC18104400, LOC18099210, LOC7455012, LOC7466878, LOC7483529, LOC18107357, Potri.004G063300, LOC7464480, LOC127905924, LOC18111191, LOC7481725, LOC7455899, LOC7464304, LOC7485512,
LOC18105104, LOC18097675, LOC7487064, LOC7482267, LOC7461285, LOC7491734, LOC7484057, LOC112326175, LOC7483593, LOC7460758, LOC18109328, LOC18105615, Potri.008G070950, LOC7471141, LOC7469477, LOC7462305, LOC7465290, LOC7469814, LOC18098119, LOC18104605, LOC18105252, LOC7491950, LOC7474450, LOC18097443, LOC7486328,
LOC7458094, LOC7456938, LOC7477181, LOC7462506, LOC7489596, LOC7463860, LOC7488083, LOC7470595, LOC18100242, LOC7469902, LOC7494652, LOC18097984

Protein biosynthesis > ribosome biogenesis > large ribosomal subunit (LSU) > LSU processome (53):
LOC18094686, LOC18095418, LOC18095606, LOC18098304, LOC18100154, LOC18100760, LOC18104875, LOC18106995, LOC18111184, LOC7454378, LOC7454539, LOC7454695, LOC7454700, LOC7455374, LOC7455764, LOC7457884, LOC7458199, LOC7458738, LOC7460122, LOC7460366, LOC7462110, LOC7462577, LOC7463036, LOC7463084, LOC7464006,
LOC7465153, LOC7466425, LOC7467892, LOC7468062, LOC7468450, LOC7468784, LOC7472601, LOC7476764, LOC7477188, LOC7478840, LOC7482296, LOC7482322, LOC7484698, LOC7485119, LOC7485154, LOC7487398, LOC7487755, LOC7488094, LOC7488623, LOC7490756, LOC7491116, LOC7491303, LOC7491307, LOC7492103, LOC7492443,
Potri.003G213601, Potri.005G098700, Potri.017G137500
